Organism: Salvia bowleyana
Source: MapMan bin assignment (PLAZA 5.0)

Genes assigned to this bin (1):
- SalBow1G1061

MapMan bin: Protein homeostasis > ubiquitin-proteasome system > ubiquitin-fold protein conjugation > ubiquitin conjugation (ubiquitylation) > ubiquitin-ligase E3 activities > RING-domain E3 ligase activities > RING-H2-class ligase activities > ubiquitin protein ligase (RFI2)
Identifier: 19.2.2.1.4.3.3.6
Parent bin: Protein homeostasis > ubiquitin-proteasome system > ubiquitin-fold protein conjugation > ubiquitin conjugation (ubiquitylation) > ubiquitin-ligase E3 activities > RING-domain E3 ligase activities > RING-H2-class ligase activities
